Organism: Mus musculus (translated from human by orthology)

Regulation collected from pathway and interaction resources:
Prkca acts on [this gene product] [HPRD, PhosphoPoint; PMID 10194441]
Ar (Androgen receptor) regulates transcription of [this gene product] [HTRIdb; PMID 20610535]
Tal1 (T-cell acute lymphocytic leukemia protein 1 homolog) induces transcription of [this gene product] [HTRI, HTRIdb, DoRothEA confidence D; PMID 20028976]
Phosphorylation at Tyr521 by Insr [PhosphoSite]
Binding partners, no direction known: Stx4 [HINT, HPRD, Lit-BM-17; PMID 12832401, 33961781, 10194441, 12773094]

Target: Stxbp3
Identifier: Q60770
Protein name: Syntaxin-binding protein 3